# Or5b12b
Organism: Mus musculus (translated from human by orthology)
Evidence: text mining, prediction, high-throughput screens or automatic expansion of pathway diagrams; not curated as such by hand
Identifier: Q8VFW9

Text-mined or predicted regulation:
1. Transcription factors without a cited paper, each regulates transcription of Or5b12b: Cebpa, Hnf4a [PAZAR, DoRothEA confidence D]